# LOC106343158 targets

Organism: Brassica oleracea
Source: PlantRegMap

Genes with the motif in their promoter (904):
LOC106292167, LOC106292191, LOC106292382, LOC106292410, LOC106292459, LOC106292607, LOC106292657, LOC106292661, LOC106292694, LOC106292727, LOC106292829, LOC106292879, LOC106292916, LOC106293019, LOC106293025, LOC106293122, LOC106293215, LOC106293314, LOC106293329, LOC106293382, LOC106293429, LOC106293456, LOC106293478, LOC106293500, LOC106293518,
LOC106293622, LOC106293696, LOC106293747, LOC106293751, LOC106293760, LOC106293812, LOC106293892, LOC106293956, LOC106293961, LOC106294004, LOC106294042, LOC106294122, LOC106294132, LOC106294162, LOC106294188, LOC106294199, LOC106294304, LOC106294364, LOC106294401, LOC106294555, LOC106294557, LOC106294611, LOC106294617, LOC106294631, LOC106294716,
LOC106294815, LOC106294841, LOC106294918, LOC106294990, LOC106295079, LOC106295282, LOC106295363, LOC106295500, LOC106295524, LOC106295590, LOC106295615, LOC106295629, LOC106295639, LOC106295710, LOC106295828, LOC106295847, LOC106295939, LOC106295970, LOC106295994, LOC106296019, LOC106296120, LOC106296133, LOC106296242, LOC106296457, LOC106296502,
LOC106296521, LOC106296537, LOC106296670, LOC106296689, LOC106296872, LOC106296896, LOC106296970, LOC106297015, LOC106297114, LOC106297251, LOC106297290, LOC106297315, LOC106297380, LOC106297424, LOC106297561, LOC106297566, LOC106297668, LOC106297686, LOC106297715, LOC106297743, LOC106297792, LOC106297874, LOC106297910, LOC106297971, LOC106298022,
LOC106298169, LOC106298178, LOC106298278, LOC106298359, LOC106298535, LOC106298551, LOC106298554, LOC106298593, LOC106298603, LOC106298677, LOC106298705, LOC106298727, LOC106298845, LOC106298944, LOC106298975, LOC106299026, LOC106299138, LOC106299228, LOC106299260, LOC106299262, LOC106299285, LOC106299577, LOC106299620, LOC106299645, LOC106299703,
LOC106299723, LOC106299743, LOC106299756, LOC106299787, LOC106299871, LOC106299872, LOC106299957, LOC106300019, LOC106300090, LOC106300122, LOC106300142, LOC106300263, LOC106300385, LOC106300598, LOC106300711, LOC106300783, LOC106300828, LOC106300905, LOC106300908, LOC106300958, LOC106300985, LOC106301009, LOC106301148, LOC106301156, LOC106301201,
LOC106301209, LOC106301266, LOC106301309, LOC106301313, LOC106301340, LOC106301344, LOC106301398, LOC106301445, LOC106301448, LOC106301579, LOC106301587, LOC106301614, LOC106301626, LOC106301675, LOC106301695, LOC106301723, LOC106301753, LOC106301779, LOC106301839, LOC106301876, LOC106301880, LOC106301891, LOC106301930, LOC106301936, LOC106302053,
LOC106302096, LOC106302165, LOC106302255, LOC106302256, LOC106302308, LOC106302398, LOC106302478, LOC106302502, LOC106302519, LOC106302523, LOC106302593, LOC106302594, LOC106302622, LOC106302711, LOC106302981, LOC106303030, LOC106303212, LOC106303290, LOC106303333, LOC106303383, LOC106303391, LOC106303392, LOC106303432, LOC106303449, LOC106303502,
LOC106303570, LOC106303625, LOC106303652, LOC106303791, LOC106303810, LOC106303885, LOC106303946, LOC106303960, LOC106304020, LOC106304179, LOC106304236, LOC106304313, LOC106304379, LOC106304496, LOC106304828, LOC106304889, LOC106304943, LOC106304953, LOC106304990, LOC106305076, LOC106305090, LOC106305133, LOC106305163, LOC106305187, LOC106305236,
LOC106305285, LOC106305294, LOC106305369, LOC106305395, LOC106305444, LOC106305495, LOC106305635, LOC106305657, LOC106305795, LOC106305889, LOC106305950, LOC106305975, LOC106305987, LOC106306095, LOC106306128, LOC106306135, LOC106306149, LOC106306152, LOC106306195, LOC106306249, LOC106306277, LOC106306333, LOC106306424, LOC106306443, LOC106306486,
LOC106306591, LOC106306602, LOC106306645, LOC106306662, LOC106306695, LOC106306730, LOC106306742, LOC106306793, LOC106306854, LOC106306896, LOC106306921, LOC106307030, LOC106307140, LOC106307150, LOC106307167, LOC106307171, LOC106307257, LOC106307298, LOC106307350, LOC106307360, LOC106307381, LOC106307424, LOC106307434, LOC106307443, LOC106307446,
LOC106307462, LOC106307547, LOC106307576, LOC106307635, LOC106307657, LOC106307658, LOC106307661, LOC106307694, LOC106307734, LOC106307762, LOC106307774, LOC106307792, LOC106307800, LOC106307844, LOC106307857, LOC106307900, LOC106308107, LOC106308133, LOC106308232, LOC106308279, LOC106308526, LOC106308528, LOC106308529, LOC106308583, LOC106308610,
LOC106308645, LOC106308701, LOC106308839, LOC106308849, LOC106308864, LOC106308932, LOC106308980, LOC106308981, LOC106309035, LOC106309168, LOC106309174, LOC106309205, LOC106309335, LOC106309408, LOC106309435, LOC106309445, LOC106309537, LOC106309681, LOC106309908, LOC106310009, LOC106310019, LOC106310040, LOC106310088, LOC106310101, LOC106310121,
LOC106310193, LOC106310251, LOC106310260, LOC106310271, LOC106310403, LOC106310451, LOC106310483, LOC106310589, LOC106310637, LOC106310708, LOC106310765, LOC106310824, LOC106310890, LOC106310906, LOC106310943, LOC106311004, LOC106311047, LOC106311051, LOC106311065, LOC106311091, LOC106311132, LOC106311133, LOC106311136, LOC106311222, LOC106311350,
LOC106311352, LOC106311363, LOC106311370, LOC106311393, LOC106311485, LOC106311495, LOC106311607, LOC106311628, LOC106311673, LOC106311683, LOC106311721, LOC106311774, LOC106311839, LOC106311901, LOC106311970, LOC106311979, LOC106311984, LOC106312088, LOC106312198, LOC106312303, LOC106312305, LOC106312480, LOC106312481, LOC106312574, LOC106312628,
LOC106312653, LOC106312793, LOC106313010, LOC106313059, LOC106313103, LOC106313106, LOC106313121, LOC106313141, LOC106313217, LOC106313696, LOC106314090, LOC106314111, LOC106314137, LOC106314156, LOC106314165, LOC106314167, LOC106314170, LOC106314312, LOC106314424, LOC106314553, LOC106314667, LOC106314683, LOC106314691, LOC106314860, LOC106314953,
LOC106314977, LOC106314978, LOC106315089, LOC106315106, LOC106315160, LOC106315295, LOC106315445, LOC106315467, LOC106315483, LOC106315497, LOC106315596, LOC106315611, LOC106315613, LOC106315684, LOC106315846, LOC106315877, LOC106315968, LOC106316092, LOC106316111, LOC106316184, LOC106316224, LOC106316414, LOC106316421, LOC106316562, LOC106316601,
LOC106316814, LOC106316899, LOC106316908, LOC106316986, LOC106317010, LOC106317142, LOC106317154, LOC106317169, LOC106317201, LOC106317215, LOC106317269, LOC106317327, LOC106317341, LOC106317423, LOC106317523, LOC106317607, LOC106317615, LOC106317653, LOC106317656, LOC106317807, LOC106317831, LOC106317836, LOC106317859, LOC106317901, LOC106317957,
LOC106317977, LOC106317995, LOC106318066, LOC106318130, LOC106318156, LOC106318172, LOC106318398, LOC106318402, LOC106318404, LOC106318551, LOC106318641, LOC106318659, LOC106318748, LOC106318773, LOC106318882, LOC106318889, LOC106318902, LOC106318907, LOC106318911, LOC106318966, LOC106318985, LOC106319012, LOC106319039, LOC106319132, LOC106319159,
LOC106319172, LOC106319191, LOC106319268, LOC106319374, LOC106319387, LOC106319476, LOC106319568, LOC106319597, LOC106319712, LOC106319779, LOC106319789, LOC106319838, LOC106319898, LOC106319926, LOC106319958, LOC106320020, LOC106320032, LOC106320035, LOC106320098, LOC106320136, LOC106320171, LOC106320185, LOC106320196, LOC106320214, LOC106320215,
LOC106320340, LOC106320451, LOC106320514, LOC106320521, LOC106320542, LOC106320608, LOC106320610, LOC106320630, LOC106320638, LOC106320727, LOC106320737, LOC106320790, LOC106320872, LOC106320963, LOC106321064, LOC106321182, LOC106321239, LOC106321300, LOC106321346, LOC106321360, LOC106321426, LOC106321451, LOC106321513, LOC106321590, LOC106321717,
LOC106321820, LOC106321889, LOC106322090, LOC106322259, LOC106322300, LOC106322600, LOC106322621, LOC106322639, LOC106322730, LOC106322736, LOC106322802, LOC106322851, LOC106322885, LOC106323039, LOC106323104, LOC106323122, LOC106323174, LOC106323309, LOC106323319, LOC106323377, LOC106323392, LOC106323469, LOC106323534, LOC106323535, LOC106323567,
LOC106323639, LOC106323699, LOC106323725, LOC106323734, LOC106323800, LOC106323801, LOC106323865, LOC106323901, LOC106324071, LOC106324082, LOC106324117, LOC106324230, LOC106324236, LOC106324254, LOC106324257, LOC106324274, LOC106324275, LOC106324296, LOC106324344, LOC106324348, LOC106324396, LOC106324456, LOC106324465, LOC106324627, LOC106324644,
LOC106324656, LOC106324718, LOC106325004, LOC106325063, LOC106325118, LOC106325317, LOC106325394, LOC106325596, LOC106325660, LOC106325745, LOC106325753, LOC106325807, LOC106325951, LOC106325967, LOC106326010, LOC106326031, LOC106326287, LOC106326452, LOC106326471, LOC106326502, LOC106326509, LOC106326536, LOC106326812, LOC106326974, LOC106327011,
LOC106327024, LOC106327149, LOC106327191, LOC106327331, LOC106327353, LOC106327478, LOC106327828, LOC106327829, LOC106327912, LOC106327939, LOC106328103, LOC106328151, LOC106328156, LOC106328227, LOC106328250, LOC106328266, LOC106328301, LOC106328635, LOC106328751, LOC106328846, LOC106328855, LOC106328889, LOC106328904, LOC106328967, LOC106329098,
LOC106329132, LOC106329209, LOC106329211, LOC106329233, LOC106329439, LOC106329473, LOC106329482, LOC106329515, LOC106329596, LOC106329605, LOC106329744, LOC106329766, LOC106329807, LOC106329981, LOC106330089, LOC106330111, LOC106330211, LOC106330224, LOC106330280, LOC106330281, LOC106330302, LOC106330382, LOC106330449, LOC106330530, LOC106330644,
LOC106330680, LOC106330763, LOC106330874, LOC106330994, LOC106331140, LOC106331213, LOC106331358, LOC106331369, LOC106331375, LOC106331421, LOC106331448, LOC106331570, LOC106331572, LOC106331623, LOC106331711, LOC106331776, LOC106331923, LOC106332060, LOC106332251, LOC106332305, LOC106332392, LOC106332634, LOC106332649, LOC106332693, LOC106332701,
LOC106332706, LOC106332730, LOC106332814, LOC106332967, LOC106333091, LOC106333134, LOC106333267, LOC106333304, LOC106333383, LOC106333543, LOC106333646, LOC106333652, LOC106333685, LOC106333744, LOC106333929, LOC106334036, LOC106334055, LOC106334127, LOC106334178, LOC106334206, LOC106334387, LOC106334435, LOC106334477, LOC106334631, LOC106334637,
LOC106334871, LOC106335000, LOC106335037, LOC106335039, LOC106335041, LOC106335101, LOC106335106, LOC106335179, LOC106335228, LOC106335290, LOC106335346, LOC106335432, LOC106335479, LOC106335493, LOC106335501, LOC106335531, LOC106335547, LOC106335680, LOC106335823, LOC106336050, LOC106336265, LOC106336269, LOC106336274, LOC106336286, LOC106336372,
LOC106336559, LOC106336609, LOC106336710, LOC106336773, LOC106336918, LOC106336976, LOC106337004, LOC106337047, LOC106337160, LOC106337265, LOC106337272, LOC106337295, LOC106337462, LOC106337475, LOC106337579, LOC106337587, LOC106337602, LOC106337668, LOC106337732, LOC106337741, LOC106337907, LOC106338057, LOC106338063, LOC106338067, LOC106338115,
LOC106338162, LOC106338231, LOC106338233, LOC106338234, LOC106338313, LOC106338358, LOC106338367, LOC106338388, LOC106338448, LOC106338476, LOC106338620, LOC106338725, LOC106338764, LOC106338919, LOC106338975, LOC106339098, LOC106339102, LOC106339257, LOC106339408, LOC106339457, LOC106339480, LOC106339488, LOC106339489, LOC106339508, LOC106339511,
LOC106339522, LOC106339595, LOC106339679, LOC106339685, LOC106339701, LOC106339720, LOC106339730, LOC106339741, LOC106339747, LOC106339851, LOC106339861, LOC106339887, LOC106339930, LOC106339933, LOC106339941, LOC106339945, LOC106339987, LOC106339988, LOC106340071, LOC106340083, LOC106340119, LOC106340158, LOC106340177, LOC106340238, LOC106340258,
LOC106340303, LOC106340402, LOC106340569, LOC106340584, LOC106340641, LOC106340680, LOC106340703, LOC106340723, LOC106340762, LOC106340910, LOC106340918, LOC106340998, LOC106341043, LOC106341066, LOC106341112, LOC106341144, LOC106341162, LOC106341177, LOC106341180, LOC106341235, LOC106341271, LOC106341287, LOC106341351, LOC106341354, LOC106341355,
LOC106341357, LOC106341359, LOC106341454, LOC106341464, LOC106341635, LOC106341665, LOC106341682, LOC106341816, LOC106341826, LOC106341849, LOC106341875, LOC106342000, LOC106342011, LOC106342041, LOC106342162, LOC106342226, LOC106342457, LOC106342496, LOC106342540, LOC106342576, LOC106342615, LOC106342621, LOC106342719, LOC106342738, LOC106342867,
LOC106342903, LOC106342997, LOC106343023, LOC106343052, LOC106343331, LOC106343365, LOC106343407, LOC106343419, LOC106343461, LOC106343470, LOC106343534, LOC106343675, LOC106343716, LOC106343765, LOC106343982, LOC106344074, LOC106344086, LOC106344104, LOC106344111, LOC106344253, LOC106344268, LOC106344303, LOC106344359, LOC106344376, LOC106344436,
LOC106344444, LOC106344593, LOC106344600, LOC106344612, LOC106344640, LOC106344727, LOC106344835, LOC106345129, LOC106345130, orf116, TRNAA-AGC, TRNAA-UGC, TRNAC-GCA, TRNAG-GCC, TRNAG-UCC, TRNAH-GUG, TRNAK-CUU, TRNAL-AAG, TRNAL-UAG, TRNAN-AUU, TRNAP-AGG, TRNAQ-CUG, TRNAR-ACG, TRNAS-AGA, TRNAS-UGA,
TRNAT-CGU, TRNAV-AAC, TRNAW-CCA, trnS
